3-deoxy-D-manno-octulosonate biosynthesis in Chitinophaga caeni

Class: Carbohydrate biosynthesis. Proteins placed by automatic annotation (unreviewed entries).

Sub-pathway: 3-deoxy-D-manno-octulosonate from D-ribulose 5-phosphate
Step 2 of 3: 3-deoxy-8-phosphooctulonate synthase (EC 2.5.1.55). Genes: COR50_12400 (A0A291QVI5)
  D-arabinose 5-phosphate + phosphoenolpyruvate + H2O = 3-deoxy-alpha-D-manno-2-octulosonate-8-phosphate + phosphate [RHEA:14053]
